# Multi-process regulation > Rop-GTPase regulatory system > small GTPase (ROP)

Organism: Zea mays
Source: MapMan bin assignment (PLAZA 5.0)

Genes assigned to this bin (8):
- LOC541773 (Rho-related protein from plants 1)
- LOC541930 (GTPase protein)
- LOC542017 (rop6 protein)
- LOC542503 (Rho-related protein from plants 7)
- LOC542618 (Rho-related protein from plants 2)
- LOC542739 (Rho-related protein from plants 4)
- LOC542758 (Rho-related protein from plants 5)
- Zm00001eb230300

Identifier: 27.4.1
Parent bin: Multi-process regulation > Rop-GTPase regulatory system
